# Selenocompound metabolism - Mannheimia haemolytica USDA-ARS-USMARC-183
KEGG pathway mhq00450
Organism: Mannheimia haemolytica USDA-ARS-USMARC-183 (Prokaryotes > Bacteria > other Gammaproteobacteria > Mannheimia)
The steps and any description are KEGG's general ones. This genome's genes are matched to them by orthology.
Class: Metabolism > Metabolism of other amino acids

## Reactions
- Hydrogen selenide => Selenophosphoric acid. ATP + Hydrogen selenide + H2O <=> AMP + Selenophosphoric acid + Orthophosphate (R03595, EC 2.7.9.3). Catalysed by selenide, water dikinase: D650_20310.
- L-Seryl-tRNA(Sec) + Selenophosphoric acid => L-Selenocysteinyl-tRNA(Sec). L-Seryl-tRNA(Sec) + Selenophosphoric acid <=> L-Selenocysteinyl-tRNA(Sec) + Orthophosphate (R08219, EC 2.9.1.1). Catalysed by L-seryl-tRNA(Ser) seleniumtransferase: D650_20.
- L-Selenocysteine => L-Selenocystathionine. O-Phosphorylhomoserine + L-Selenocysteine <=> L-Selenocystathionine + Orthophosphate (R04944, EC 2.5.1.48). Catalysed by cystathionine gamma-synthase: D650_11300.
- L-Selenocystathionine => Selenohomocysteine. L-Selenocystathionine + H2O <=> Selenohomocysteine + Ammonia + Pyruvate (R04941, EC 4.4.1.13). Catalysed by cysteine-S-conjugate beta-lyase: D650_19640.
- Selenohomocysteine => L-Selenomethionine. Selenohomocysteine + 5-Methyltetrahydropteroyltri-L-glutamate <=> L-Selenomethionine + Tetrahydropteroyltri-L-glutamate (R09365, EC 2.1.1.13, 2.1.1.14). Catalysed by 5-methyltetrahydrofolate--homocysteine methyltransferase: D650_21520; 5-methyltetrahydropteroyltriglutamate--homocysteine methyltransferase: D650_6330.
- L-Selenomethionine => Selenomethionyl-tRNA(Met). ATP + L-Selenomethionine + tRNA(Met) <=> AMP + Diphosphate + Selenomethionyl-tRNA(Met) (R04773, EC 6.1.1.10). Catalysed by methionyl-tRNA synthetase: metG (D650_19820).
- L-Selenocysteine => L-Selenocystathionine. O-Succinyl-L-homoserine + L-Selenocysteine <=> L-Selenocystathionine + Succinate (R04946, EC 2.5.1.48). Catalysed by cystathionine gamma-synthase: D650_11300.
- Selenite => Hydrogen selenide. Hydrogen selenide + 3 NADP+ + 3 H2O <=> Selenite + 3 NADPH + 5 H+ (R03596, EC 1.8.1.9). Catalysed by thioredoxin reductase (NADPH): trxB (D650_7030).
- Methylselenic acid => Methaneselenol. 2 NADPH + 2 H+ + Methylselenic acid <=> 2 NADP+ + 2 H2O + Methaneselenol (R09372, EC 1.8.1.9). Catalysed by thioredoxin reductase (NADPH): trxB.
